Tryptophan metabolism - Pseudoxanthomonas mexicana
KEGG pathway pmex00380
Organism: Pseudoxanthomonas mexicana (Prokaryotes > Bacteria > other Gammaproteobacteria > Pseudoxanthomonas)
Derived from the reference map by orthology, which does not show that the pathway is active here.
Class: Metabolism > Amino acid metabolism

## Tryptophan metabolism, tryptophan => kynurenine => 2-aminomuconate (module M00038, complete in this genome)
Step 1: L-Tryptophan => L-Formylkynurenine. L-Tryptophan + Oxygen <=> L-Formylkynurenine (R00678, EC 1.13.11.11). Catalysed by tryptophan 2,3-dioxygenase: H4W19_16105.
Step 2: L-Formylkynurenine => L-Kynurenine. L-Formylkynurenine + H2O <=> Formate + L-Kynurenine (R01959, EC 3.5.1.9). Catalysed by arylformamidase: H4W19_13550.
Step 3: L-Kynurenine => 3-Hydroxy-L-kynurenine. L-Kynurenine + Oxygen + NADPH + H+ <=> 3-Hydroxy-L-kynurenine + NADP+ + H2O (R01960, EC 1.14.13.9). Catalysed by kynurenine 3-monooxygenase: H4W19_03300.
Step 4: 3-Hydroxy-L-kynurenine => 3-Hydroxyanthranilate. 3-Hydroxy-L-kynurenine + H2O <=> 3-Hydroxyanthranilate + L-Alanine (R02668, EC 3.7.1.3). Catalysed by kynureninase: kynU (H4W19_03305).
Step 5: 3-Hydroxyanthranilate => 2-Amino-3-carboxymuconate semialdehyde. 3-Hydroxyanthranilate + Oxygen <=> 2-Amino-3-carboxymuconate semialdehyde (R02665, EC 1.13.11.6). Catalysed by 3-hydroxyanthranilate 3,4-dioxygenase: H4W19_03325.
Step 6: 2-Amino-3-carboxymuconate semialdehyde => 2-Aminomuconate semialdehyde. 2-Amino-3-carboxymuconate semialdehyde <=> 2-Aminomuconate semialdehyde + CO2 (R04323, EC 4.1.1.45). Catalysed by aminocarboxymuconate-semialdehyde decarboxylase: H4W19_03310.
Step 7: 2-Aminomuconate semialdehyde => 2-Aminomuconate. 2-Aminomuconate semialdehyde + NAD+ + H2O <=> 2-Aminomuconate + H+ + NADH (R03889, EC 1.2.1.32). Catalysed by aminomuconate-semialdehyde/2-hydroxymuconate-6-semialdehyde dehydrogenase: H4W19_03340.

## Further reactions
- 3-Hydroxyanthranilate => Cinnavalininate. 2 3-Hydroxyanthranilate + 4 Oxygen <=> Cinnavalininate + 2 Superoxide + 2 Hydrogen peroxide + 2 H+ (R02670, EC 1.11.1.21, 1.11.1.6). Catalysed by catalase: H4W19_13040, H4W19_00810, H4W19_04120; catalase-peroxidase: katG (H4W19_07390).
- (Indol-3-yl)acetamide => Indole-3-acetate. (Indol-3-yl)acetamide + H2O <=> Indole-3-acetate + Ammonia (R03096, EC 3.5.1.4). Catalysed by amidase: H4W19_18105.
- L-Formylkynurenine => Formylanthranilate. L-Formylkynurenine + H2O <=> Formylanthranilate + L-Alanine (R03936, EC 3.7.1.3). Catalysed by kynureninase: kynU.
- Formylanthranilate => Anthranilate. Formylanthranilate + H2O <=> Formate + Anthranilate (R00988, EC 3.5.1.9). Catalysed by arylformamidase: H4W19_13550.
- L-Kynurenine => Anthranilate. L-Kynurenine + H2O <=> Anthranilate + L-Alanine (R00987, EC 3.7.1.3). Catalysed by kynureninase: kynU.
- 3-Hydroxykynurenamine => 4,8-Dihydroxyquinoline. 3-Hydroxykynurenamine + Oxygen <=> 4,8-Dihydroxyquinoline + Ammonia + Hydrogen peroxide (R04907, EC 1.4.3.4). Catalysed by monoamine oxidase: H4W19_13675.
- 2-Oxoadipate => Glutaryl-CoA. 2-Oxoadipate + CoA + NAD+ <=> Glutaryl-CoA + CO2 + NADH + H+ (R01933, EC 1.2.1.-). Catalysed by dihydrolipoyl dehydrogenase: lpdA (H4W19_11605), lpdA (H4W19_03080); 2-oxoglutarate dehydrogenase E2 component (dihydrolipoamide succinyltransferase): sucB (H4W19_03085).
- Glutaryl-CoA => Crotonoyl-CoA. Glutaryl-CoA + Electron-transferring flavoprotein <=> Crotonoyl-CoA + Reduced electron-transferring flavoprotein + CO2 (R02488, EC 1.3.8.6). Catalysed by glutaryl-CoA dehydrogenase: H4W19_06215.
- Crotonoyl-CoA => (S)-3-Hydroxybutanoyl-CoA. (S)-3-Hydroxybutanoyl-CoA <=> Crotonoyl-CoA + H2O (R03026, EC 4.2.1.17). Catalysed by 3-hydroxyacyl-CoA dehydrogenase / enoyl-CoA hydratase / 3-hydroxybutyryl-CoA epimerase: H4W19_01885.
- (S)-3-Hydroxybutanoyl-CoA => Acetoacetyl-CoA. (S)-3-Hydroxybutanoyl-CoA + NAD+ <=> Acetoacetyl-CoA + NADH + H+ (R01975, EC 1.1.1.35). Catalysed by 3-hydroxyacyl-CoA dehydrogenase / enoyl-CoA hydratase / 3-hydroxybutyryl-CoA epimerase: H4W19_01885.
- Acetoacetyl-CoA => Acetyl-CoA. 2 Acetyl-CoA <=> CoA + Acetoacetyl-CoA (R00238, EC 2.3.1.9). Catalysed by acetyl-CoA C-acetyltransferase: H4W19_13745, H4W19_02705.
- 2-Aminomuconate => gamma-Oxalocrotonate. 2-Aminomuconate + H2O <=> gamma-Oxalocrotonate + Ammonia (R03887, EC 3.5.99.5). Catalysed by 2-aminomuconate deaminase: H4W19_03330.
- 5-Hydroxy-N-formylkynurenine => 5-Hydroxykynurenine. 5-Hydroxy-N-formylkynurenine + H2O <=> 5-Hydroxykynurenine + Formate (R04911, EC 3.5.1.9). Catalysed by arylformamidase: H4W19_13550.
- 5-Hydroxykynurenamine => 4,6-Dihydroxyquinoline. 5-Hydroxykynurenamine + H2O + Oxygen <=> 4,6-Dihydroxyquinoline + Ammonia + Hydrogen peroxide + H2O (R04908, EC 1.4.3.4). Catalysed by monoamine oxidase: H4W19_13675.
- Serotonin => 5-Hydroxyindoleacetaldehyde. Serotonin + H2O + Oxygen <=> 5-Hydroxyindoleacetaldehyde + Ammonia + Hydrogen peroxide (R02908, EC 1.4.3.4). Catalysed by monoamine oxidase: H4W19_13675.
- Tryptamine => Indole-3-acetaldehyde. Tryptamine + H2O + Oxygen <=> Indole-3-acetaldehyde + Ammonia + Hydrogen peroxide (R02173, EC 1.4.3.4). Catalysed by monoamine oxidase: H4W19_13675.

## Modules complete in this genome
- Tryptophan metabolism, tryptophan => kynurenine => 2-aminomuconate (M00038)
- NAD biosynthesis, tryptophan => quinolinate => NAD (M00912)
